L-isoleucine biosynthesis in Nonomuraea zeae

Class: Amino-acid biosynthesis. Proteins placed by automatic annotation (unreviewed entries).

Sub-pathway: 2-oxobutanoate from L-threonine
Step 1 of 1: threonine ammonia-lyase (EC 4.3.1.19). Genes: ilvA (ETD85_11975, A0A5S4GT49)
  L-threonine = 2-oxobutanoate + NH4(+) [RHEA:22108]

Sub-pathway: 2-oxobutanoate from pyruvate
Step 1 of 3: (R)-citramalate synthase (EC 2.3.3.21). Genes: ETD85_55285 (A0A5S4FDV5)
  pyruvate + acetyl-CoA + H2O = (3R)-citramalate + CoA + H(+) [RHEA:19045]

Sub-pathway: L-isoleucine from 2-oxobutanoate
Step 1 of 4: acetolactate synthase (EC 2.2.1.6). Genes: ETD85_21885 (A0A5S4GIG5), ilvN (ETD85_21880, A0A5S4GJS1)
  2 pyruvate + H(+) = (2S)-2-acetolactate + CO2 [RHEA:25249]
Step 2 of 4: ketol-acid reductoisomerase (NADP(+)) (EC 1.1.1.86); ketol-acid reductoisomerase [NAD(P)(+)] (EC 1.1.1.383). Genes: ilvC (ETD85_21875, A0A5S4H1V8)
  (2R)-2,3-dihydroxy-3-methylbutanoate + NADP(+) = (2S)-2-acetolactate + NADPH + H(+) [RHEA:22068]
  (2R,3R)-2,3-dihydroxy-3-methylpentanoate + NADP(+) = (S)-2-ethyl-2-hydroxy-3-oxobutanoate + NADPH + H(+) [RHEA:13493]
Step 3 of 4: dihydroxy-acid dehydratase (EC 4.2.1.9). Genes: ilvD (ETD85_19905, A0A5S4GK74)
  (2R)-2,3-dihydroxy-3-methylbutanoate = 3-methyl-2-oxobutanoate + H2O [RHEA:24809]
  (2R,3R)-2,3-dihydroxy-3-methylpentanoate = (S)-3-methyl-2-oxopentanoate + H2O [RHEA:27694]
Step 3 of 4: dihydroxy-acid dehydratase (EC 4.2.1.9). Genes: ilvD (ETD85_41530, A0A5S4G165), ilvD (ETD85_04685, A0A5S4GZS2)
  (2R,3R)-2,3-dihydroxy-3-methylpentanoate = (S)-3-methyl-2-oxopentanoate + H2O [RHEA:27694]
  (2R)-2,3-dihydroxy-3-methylbutanoate = 3-methyl-2-oxobutanoate + H2O [RHEA:24809]
Step 4 of 4: branched-chain-amino-acid transaminase (EC 2.6.1.42). Genes: ilvE (ETD85_45685, A0A5S4GGC1)
  L-leucine + 2-oxoglutarate = 4-methyl-2-oxopentanoate + L-glutamate [RHEA:18321]
  L-valine + 2-oxoglutarate = 3-methyl-2-oxobutanoate + L-glutamate [RHEA:24813]
  L-isoleucine + 2-oxoglutarate = (S)-3-methyl-2-oxopentanoate + L-glutamate [RHEA:24801]
Step 4 of 4: branched-chain-amino-acid transaminase (EC 2.6.1.42). Genes: ETD85_55265 (A0A5S4FEQ5)
  L-valine + 2-oxoglutarate = 3-methyl-2-oxobutanoate + L-glutamate [RHEA:24813]
  L-isoleucine + 2-oxoglutarate = (S)-3-methyl-2-oxopentanoate + L-glutamate [RHEA:24801]
  L-leucine + 2-oxoglutarate = 4-methyl-2-oxopentanoate + L-glutamate [RHEA:18321]
